Pyrimidine metabolism in Clostridium arbusti SL206
Subsystem of EMBL GEMs Clostridium arbusti SL206, a genome-scale metabolic model of Clostridium arbusti SL206. It holds 3 reactions and 3 genes.
The model file names no subsystems; reactions are grouped by the subsystem or pathway that their identifiers have in BiGG, VMH, KEGG or MetaCyc, so a group may be only a fragment of its pathway.

reaction | equation | compartment | EC | gene rule | PMID
DCMPDA: DCMP deaminase | DCMP + H+ + H2O <=> DUMP + Ammonium | cytosol | 3.5.4.12 | WP_010235864.1 | -
DCTPD2: DCTP deaminase | CTP + H+ + H2O => Ammonium + UTP | cytosol | 3.5.4.13 | WP_010233494.1 | -
PYNP1: Pyrimidine-nucleoside phosphorylase (cytosine) | Cytosine + Alpha-D-Ribose 1-phosphate => Cytidine + Phosphate | cytosol | 2.4.2.2 | WP_010240598.1 | -

Genes: WP_010235864.1, WP_010233494.1, WP_010240598.1